AMP biosynthesis via de novo pathway in Azoarcus olearius

Class: Purine metabolism. Proteins placed by automatic annotation (unreviewed entries).

Sub-pathway: AMP from IMP
Step 2 of 2: adenylosuccinate lyase (EC 4.3.2.2). Genes: purB (azo0901, A1K3W3)
  (2S)-2-[5-amino-1-(5-phospho-beta-D-ribosyl)imidazole-4-carboxamido]succinate = 5-amino-1-(5-phospho-beta-D-ribosyl)imidazole-4-carboxamide + fumarate [RHEA:23920]
  N(6)-(1,2-dicarboxyethyl)-AMP = fumarate + AMP [RHEA:16853]
